A KEGG organism pathway
Organism: Candidatus Accumulibacter cognatus (Prokaryotes > Bacteria > Betaproteobacteria > Accumulibacter)
Derived from the reference map by orthology, which does not show that the pathway is active here.
Only part of this genome's gene assignments is listed here.

Interactions and regulation (reference wiring, genes placed by orthology)
- Key: -> activation, -| inhibition, => induced expression, =| repressed expression, --- binding, -+- dissociation, ..> indirect effect, -/- lost interaction, ... state change.
- pfkB is linked to beta-D-Fructose 1,6-bisphosphate (relation type not given)
- Nitrogen is linked to ptsN (relation type not given)

Genes
- pfkB (HWD57_09265): 1-phosphofructokinase [K00882; EC 2.7.1.56]
- ptsN (HWD57_05290): nitrogen PTS system EIIA component [K02806; EC 2.7.1.-]
- ptsP (HWD57_15505): phosphoenolpyruvate-protein phosphotransferase (PTS system enzyme I) [K08483; EC 2.7.3.9]

This pathway is Phosphotransferase system (PTS) - Candidatus Accumulibacter cognatus.
KEGG pathway acog02060
Class: Environmental Information Processing > Membrane transport

The phosphoenolpyruvate (PEP)-dependent phosphotransferase system (PTS) is a major mechanism used by bacteria for uptake of carbohydrates, particularly hexoses, hexitols, and disaccharides, where the source of energy is from PEP. The PTS consists of two general components, enzyme I (EI) and histidine phosphocarrier protein (HPr), and of membrane-bound sugar specific permeases (enzymes II). Each enzyme II (EII) complex consists of one or two hydrophobic integral membrane domains (domains C and D) and two hydrophilic domains (domains A and B). EII complexes may exist as distinct proteins or as a single multidomain protein. The PTS catalyzes the uptake of carbohydrates and their conversion into their respective phosphoesters during transport. There are four successive phosphoryl transfers in the PTS. Initial autophosphorylation of EI, using PEP as a substrate, is followed by transfer of the phosphoryl group from EI to HPr. EIIA catalyzes the self-phosphoryl transfer from HPr after which the phosphoryl group is transferred to histidine or cysteine residues of EIIB. The sugar is transported through the membrane-bound EIIC and is phosphorylated by the appropriate sugar-specific EIIB.
